Folate biosynthesis in Methylobrevis pamukkalensis PK2
Subsystem of EMBL GEMs Methylobrevis pamukkalensis PK2, a genome-scale metabolic model of Methylobrevis pamukkalensis PK2. It holds 3 reactions and 2 genes.
The model file names no subsystems; reactions are grouped by the subsystem or pathway that their identifiers have in BiGG, VMH, KEGG or MetaCyc, so a group may be only a fragment of its pathway.

- Dihydroneopterin => Glycolaldehyde + 2 Amino 4 hydroxy 6 hydroxymethyl 7 8 dihydropteridine in the cytosol. Dihydroneopterin aldolase, encoded by WP_069306259.1.
- 4-Aminobenzoate + 2 Amino 4 hydroxy 6 hydroxymethyl 7 8 dihydropteridine => Dihydropteroate + H2O in the cytosol. Dihydropteroate synthase, encoded by WP_069306260.1.
- Chorismate + Ammonium => 4-amino-4-deoxychorismate + H2O in the cytosol. PABB (EC 2.6.1.85), no gene assigned.